# Lipoic acid metabolism - Brachybacterium sp. SGAir0954
KEGG pathway brr00785
Organism: Brachybacterium sp. SGAir0954 (Prokaryotes > Bacteria > Actinomycetota > Brachybacterium)
Derived from the reference map by orthology, which does not show that the pathway is active here.
Class: Metabolism > Metabolism of cofactors and vitamins

## Pyruvate oxidation, pyruvate => acetyl-CoA (module M00307, complete in this genome)
1. Pyruvate + Thiamin diphosphate => 2-(alpha-Hydroxyethyl)thiamine diphosphate. Pyruvate + Thiamin diphosphate <=> 2-(alpha-Hydroxyethyl)thiamine diphosphate + CO2 (R00014, EC 1.2.4.1). Catalysed by pyruvate dehydrogenase E1 component: aceE (C1N80_10600).
2. 2-(alpha-Hydroxyethyl)thiamine diphosphate + Enzyme N6-(lipoyl)lysine <=> [Dihydrolipoyllysine-residue acetyltransferase] S-acetyldihydrolipoyllysine + Thiamin diphosphate (R03270, EC 1.2.4.1). Catalysed by pyruvate dehydrogenase E1 component: aceE.
3. [Dihydrolipoyllysine-residue acetyltransferase] S-acetyldihydrolipoyllysine => Acetyl-CoA + Enzyme N6-(dihydrolipoyl)lysine. Acetyl-CoA + Enzyme N6-(dihydrolipoyl)lysine <=> CoA + [Dihydrolipoyllysine-residue acetyltransferase] S-acetyldihydrolipoyllysine (R02569, EC 2.3.1.12). Catalysed by pyruvate dehydrogenase E2 component (dihydrolipoyllysine-residue acetyltransferase): sucB (C1N80_10735).
Alternative to steps 1-3: Pyruvate => Acetyl-CoA. Pyruvate + CoA + NAD+ <=> Acetyl-CoA + CO2 + NADH + H+ (R00209, EC 1.2.1.104). Catalysed by pyruvate dehydrogenase E1 component: aceE; dihydrolipoyl dehydrogenase: lpdA (C1N80_10740); pyruvate dehydrogenase E2 component (dihydrolipoyllysine-residue acetyltransferase): sucB.
4. Enzyme N6-(dihydrolipoyl)lysine <=> Enzyme N6-(lipoyl)lysine. Enzyme N6-(dihydrolipoyl)lysine + NAD+ <=> Enzyme N6-(lipoyl)lysine + NADH + H+ (R07618, EC 1.8.1.4). Catalysed by dihydrolipoyl dehydrogenase: lpdA.

## Lipoic acid biosynthesis, plants and bacteria, octanoyl-ACP => dihydrolipoyl-E2/H (module M00881, complete in this genome)
1. Octanoyl-[acp] => [Lipoyl-carrier protein E2]-N6-octanoyl-L-lysine. Octanoyl-[acp] + Lipoyl-carrier protein E2 <=> [Lipoyl-carrier protein E2]-N6-octanoyl-L-lysine + Acyl-carrier protein (R12427, EC 2.3.1.181). Catalysed by lipoyl(octanoyl) transferase: C1N80_10725.
2. [Lipoyl-carrier protein E2]-N6-octanoyl-L-lysine => Enzyme N6-(dihydrolipoyl)lysine. [Lipoyl-carrier protein E2]-N6-octanoyl-L-lysine + [Fe-S] cluster scaffold protein carrying a [4Fe-4S]2+ cluster + 2 S-Adenosyl-L-methionine + 2 Reduced [2Fe-2S] ferredoxin + 8 H+ <=> Enzyme N6-(dihydrolipoyl)lysine + [Fe-S] cluster scaffold protein + 2 Hydrogen sulfide + 4 Fe2+ + 2 L-Methionine + 2 5'-Deoxyadenosine + 2 Oxidized [2Fe-2S] ferredoxin (R12423, EC 2.8.1.8). Catalysed by lipoyl synthase: lipA (C1N80_10720).
3. From the substrate of step 1: Octanoyl-[acp] => [Glycine cleavage system H]-N6-octanoyl-L-lysine. Octanoyl-[acp] + Glycine cleavage system H <=> [Glycine cleavage system H]-N6-octanoyl-L-lysine + Acyl-carrier protein (R12428, EC 2.3.1.181). Catalysed by lipoyl(octanoyl) transferase: C1N80_10725.
4. [Glycine cleavage system H]-N6-octanoyl-L-lysine => Dihydrolipoylprotein. [Glycine cleavage system H]-N6-octanoyl-L-lysine + [Fe-S] cluster scaffold protein carrying a [4Fe-4S]2+ cluster + 2 S-Adenosyl-L-methionine + 2 Reduced [2Fe-2S] ferredoxin + 8 H+ <=> Dihydrolipoylprotein + [Fe-S] cluster scaffold protein + 2 Hydrogen sulfide + 4 Fe2+ + 2 L-Methionine + 2 5'-Deoxyadenosine + 2 Oxidized [2Fe-2S] ferredoxin (R12424, EC 2.8.1.8). Catalysed by lipoyl synthase: lipA.

## Glycine cleavage system (module M00621, complete in this genome)
1. Glycine + Lipoylprotein <=> [Protein]-S8-aminomethyldihydrolipoyllysine + CO2 (R03425, EC 1.4.4.2). Catalysed by glycine cleavage system P protein (glycine dehydrogenase): gcvP (C1N80_12755).
2. [Protein]-S8-aminomethyldihydrolipoyllysine + Tetrahydrofolate <=> Dihydrolipoylprotein + 5,10-Methylenetetrahydrofolate + Ammonia (R04125, EC 2.1.2.10). Catalysed by glycine cleavage system T protein (aminomethyltransferase): gcvT (C1N80_12765).
3. Dihydrolipoylprotein <=> Lipoylprotein. Dihydrolipoylprotein + NAD+ <=> Lipoylprotein + NADH + H+ (R03815, EC 1.8.1.4). Catalysed by dihydrolipoyl dehydrogenase: lpdA.
4. From the substrate of step 2: Glycine + Tetrahydrofolate => Ammonia + 5,10-Methylenetetrahydrofolate. Glycine + Tetrahydrofolate + NAD+ <=> 5,10-Methylenetetrahydrofolate + Ammonia + CO2 + NADH + H+ (R01221, EC 1.4.1.27). Catalysed by glycine cleavage system P protein (glycine dehydrogenase): gcvP; dihydrolipoyl dehydrogenase: lpdA; glycine cleavage system T protein (aminomethyltransferase): gcvT; glycine cleavage system H protein: gcvH (C1N80_12760).

## Further reactions
Links Enzyme N6-(dihydrolipoyl)lysine + 2-Methylpropanoyl-CoA and [Dihydrolipoyllysine-residue (2-methylpropanoyl)transferase] S-(2-methylpropanoyl)dihydrolipoyllysine. 2-Methylpropanoyl-CoA + Enzyme N6-(dihydrolipoyl)lysine <=> CoA + [Dihydrolipoyllysine-residue (2-methylpropanoyl)transferase] S-(2-methylpropanoyl)dihydrolipoyllysine (R02662, EC 2.3.1.168). Catalysed by 2-oxoisovalerate dehydrogenase E2 component (dihydrolipoyl transacylase): C1N80_05950.
Links Enzyme N6-(dihydrolipoyl)lysine + (S)-2-Methylbutanoyl-CoA and [Dihydrolipoyllysine-residue (2-methylpropanoyl)transferase] S-(2-methylbutanoyl)dihydrolipoyllysine. (S)-2-Methylbutanoyl-CoA + Enzyme N6-(dihydrolipoyl)lysine <=> CoA + [Dihydrolipoyllysine-residue (2-methylpropanoyl)transferase] S-(2-methylbutanoyl)dihydrolipoyllysine (R03174, EC 2.3.1.168). Catalysed by 2-oxoisovalerate dehydrogenase E2 component (dihydrolipoyl transacylase): C1N80_05950.
Links Enzyme N6-(dihydrolipoyl)lysine + 3-Methylbutanoyl-CoA and [Dihydrolipoyllysine-residue (2-methylpropanoyl)transferase] S-(3-methylbutanoyl)dihydrolipoyllysine. 3-Methylbutanoyl-CoA + Enzyme N6-(dihydrolipoyl)lysine <=> CoA + [Dihydrolipoyllysine-residue (2-methylpropanoyl)transferase] S-(3-methylbutanoyl)dihydrolipoyllysine (R04097, EC 2.3.1.168). Catalysed by 2-oxoisovalerate dehydrogenase E2 component (dihydrolipoyl transacylase): C1N80_05950.
2-Oxoglutarate + Thiamin diphosphate => 3-Carboxy-1-hydroxypropyl-ThPP. 2-Oxoglutarate + Thiamin diphosphate <=> 3-Carboxy-1-hydroxypropyl-ThPP + CO2 (R00621, EC 1.2.4.2). Catalysed by multifunctional 2-oxoglutarate metabolism enzyme: kgd (C1N80_09140).
3-Carboxy-1-hydroxypropyl-ThPP + Enzyme N6-(lipoyl)lysine <=> [Dihydrolipoyllysine-residue succinyltransferase] S-succinyldihydrolipoyllysine + Thiamin diphosphate (R03316, EC 1.2.4.2). Catalysed by multifunctional 2-oxoglutarate metabolism enzyme: kgd.
Links Thiamin diphosphate + 3-Methyl-2-oxobutanoic acid and 2-Methyl-1-hydroxypropyl-ThPP. 3-Methyl-2-oxobutanoic acid + Thiamin diphosphate <=> 2-Methyl-1-hydroxypropyl-ThPP + CO2 (R07599, EC 1.2.4.4). Catalysed by 2-oxoisovalerate dehydrogenase E1 component subunit alpha: C1N80_05940; 2-oxoisovalerate dehydrogenase E1 component subunit beta: C1N80_05945.
Links 2-Methyl-1-hydroxypropyl-ThPP + Enzyme N6-(lipoyl)lysine and Thiamin diphosphate + [Dihydrolipoyllysine-residue (2-methylpropanoyl)transferase] S-(2-methylpropanoyl)dihydrolipoyllysine. 2-Methyl-1-hydroxypropyl-ThPP + Enzyme N6-(lipoyl)lysine <=> [Dihydrolipoyllysine-residue (2-methylpropanoyl)transferase] S-(2-methylpropanoyl)dihydrolipoyllysine + Thiamin diphosphate (R07600, EC 1.2.4.4). Catalysed by 2-oxoisovalerate dehydrogenase E1 component subunit alpha: C1N80_05940; 2-oxoisovalerate dehydrogenase E1 component subunit beta: C1N80_05945.
Links Thiamin diphosphate + 4-Methyl-2-oxopentanoate and 3-Methyl-1-hydroxybutyl-ThPP. 4-Methyl-2-oxopentanoate + Thiamin diphosphate <=> 3-Methyl-1-hydroxybutyl-ThPP + CO2 (R07601, EC 1.2.4.4). Catalysed by 2-oxoisovalerate dehydrogenase E1 component subunit alpha: C1N80_05940; 2-oxoisovalerate dehydrogenase E1 component subunit beta: C1N80_05945.
Links 3-Methyl-1-hydroxybutyl-ThPP + Enzyme N6-(lipoyl)lysine and Thiamin diphosphate + [Dihydrolipoyllysine-residue (2-methylpropanoyl)transferase] S-(3-methylbutanoyl)dihydrolipoyllysine. 3-Methyl-1-hydroxybutyl-ThPP + Enzyme N6-(lipoyl)lysine <=> [Dihydrolipoyllysine-residue (2-methylpropanoyl)transferase] S-(3-methylbutanoyl)dihydrolipoyllysine + Thiamin diphosphate (R07602, EC 1.2.4.4). Catalysed by 2-oxoisovalerate dehydrogenase E1 component subunit alpha: C1N80_05940; 2-oxoisovalerate dehydrogenase E1 component subunit beta: C1N80_05945.
Links Thiamin diphosphate + (S)-3-Methyl-2-oxopentanoic acid and 2-Methyl-1-hydroxybutyl-ThPP. (S)-3-Methyl-2-oxopentanoic acid + Thiamin diphosphate <=> 2-Methyl-1-hydroxybutyl-ThPP + CO2 (R07603, EC 1.2.4.4). Catalysed by 2-oxoisovalerate dehydrogenase E1 component subunit alpha: C1N80_05940; 2-oxoisovalerate dehydrogenase E1 component subunit beta: C1N80_05945.
Links 2-Methyl-1-hydroxybutyl-ThPP + Enzyme N6-(lipoyl)lysine and Thiamin diphosphate + [Dihydrolipoyllysine-residue (2-methylpropanoyl)transferase] S-(2-methylbutanoyl)dihydrolipoyllysine. 2-Methyl-1-hydroxybutyl-ThPP + Enzyme N6-(lipoyl)lysine <=> [Dihydrolipoyllysine-residue (2-methylpropanoyl)transferase] S-(2-methylbutanoyl)dihydrolipoyllysine + Thiamin diphosphate (R07604, EC 1.2.4.4). Catalysed by 2-oxoisovalerate dehydrogenase E1 component subunit alpha: C1N80_05940; 2-oxoisovalerate dehydrogenase E1 component subunit beta: C1N80_05945.
[Dihydrolipoyllysine-residue succinyltransferase] S-succinyldihydrolipoyllysine => Succinyl-CoA + Enzyme N6-(dihydrolipoyl)lysine. Succinyl-CoA + Enzyme N6-(dihydrolipoyl)lysine <=> CoA + [Dihydrolipoyllysine-residue succinyltransferase] S-succinyldihydrolipoyllysine (R02570, EC 2.3.1.61). Catalysed by multifunctional 2-oxoglutarate metabolism enzyme: kgd.
(R)-Lipoate => Lipoyl-AMP. ATP + (R)-Lipoate <=> Diphosphate + Lipoyl-AMP (R07770, EC 6.3.1.20). Catalysed by lipoate---protein ligase: C1N80_14020.
Octanoic acid => [Lipoyl-carrier protein E2]-N6-octanoyl-L-lysine. ATP + Octanoic acid + Lipoyl-carrier protein E2 <=> [Lipoyl-carrier protein E2]-N6-octanoyl-L-lysine + AMP + Diphosphate (R12429, EC 6.3.1.20). Catalysed by lipoate---protein ligase: C1N80_14020.
(R)-Lipoate => Lipoylprotein. ATP + (R)-Lipoate + Glycine cleavage system H <=> Lipoylprotein + AMP + Diphosphate (R12433, EC 6.3.1.20). Catalysed by lipoate---protein ligase: C1N80_14020.
Dihydrolipoate => Dihydrolipoyl-AMP. ATP + Dihydrolipoate <=> Dihydrolipoyl-AMP + Diphosphate (R12434). Catalysed by lipoate---protein ligase: C1N80_14020.
(R)-Lipoate => Enzyme N6-(lipoyl)lysine. ATP + (R)-Lipoate + Lipoyl-carrier protein E2 <=> Enzyme N6-(lipoyl)lysine + AMP + Diphosphate (R12449, EC 6.3.1.20). Catalysed by lipoate---protein ligase: C1N80_14020.

## Modules complete in this genome
Glycine cleavage system (M00621)
Pyruvate oxidation, pyruvate => acetyl-CoA (M00307)
Lipoic acid biosynthesis, plants and bacteria, octanoyl-ACP => dihydrolipoyl-E2/H (M00881)
